Tyrosine metabolism - Henningerozyma blattae
KEGG pathway tbl00350
Organism: Henningerozyma blattae (Eukaryotes > Fungi > Ascomycetes > Saccharomycetes)
Genes are placed on KEGG's reference pathway by orthology. The organism may not use every step.
Class: Metabolism > Amino acid metabolism

[Reactions]
- L-Tyrosine <=> 3-(4-Hydroxyphenyl)pyruvate. L-Tyrosine + 2-Oxoglutarate <=> 3-(4-Hydroxyphenyl)pyruvate + L-Glutamate (R00734, EC 2.6.1.1). Catalysed by aromatic amino acid aminotransferase II: TBLA0B00990 (TBLA_0B00990); aspartate aminotransferase, cytoplasmic: TBLA0B09330 (TBLA_0B09330); aspartate aminotransferase, mitochondrial: TBLA0I01180 (TBLA_0I01180).
- 3-Fumarylpyruvate => Pyruvate + Fumarate. 3-Fumarylpyruvate + H2O <=> Fumarate + Pyruvate (R01085, EC 3.7.1.5). Catalysed by acylpyruvate hydrolase: TBLA0B00870 (TBLA_0B00870).
- L-Tyrosine <=> 3-(4-Hydroxyphenyl)pyruvate. L-Tyrosine + Pyruvate <=> 3-(4-Hydroxyphenyl)pyruvate + L-Alanine (R09254, EC 2.6.1.58). Catalysed by aromatic amino acid aminotransferase II: TBLA0B00990.
- Succinate semialdehyde => Succinate. Succinate semialdehyde + NAD+ + H2O <=> Succinate + NADH + H+ (R00713, EC 1.2.1.16). Catalysed by succinate-semialdehyde dehydrogenase / glutarate-semialdehyde dehydrogenase: TBLA0F00580 (TBLA_0F00580).
- Succinate semialdehyde => Succinate. Succinate semialdehyde + NADP+ + H2O <=> Succinate + NADPH + H+ (R00714, EC 1.2.1.16, 1.2.1.79). Catalysed by succinate-semialdehyde dehydrogenase / glutarate-semialdehyde dehydrogenase: TBLA0F00580.
- 3,4-Dihydroxyphenylethyleneglycol <=> 3,4-Dihydroxymandelaldehyde. 3,4-Dihydroxyphenylethyleneglycol + NAD+ <=> 3,4-Dihydroxymandelaldehyde + NADH + H+ (R04880, EC 1.1.1.1). Catalysed by S-(hydroxymethyl)glutathione dehydrogenase / alcohol dehydrogenase: TBLA0E00390 (TBLA_0E00390); alcohol dehydrogenase, propanol-preferring: TBLA0E03430 (TBLA_0E03430), TBLA0E03440 (TBLA_0E03440), TBLA0I01140 (TBLA_0I01140).
